Entner-Doudoroff pathway in Telluria mixta ACM 1762

Genome GCF_029223865.1 (Betaproteobacteria); 1 of 1 orthologous groups present.

- Eda, 2-keto-3-deoxy-6-phosphogluconate aldolase (COG0800; EC 4.1.2.14): P0M04_RS15645 (WP_259451720.1, 207 aa), P0M04_RS24500 (WP_259449175.1, 203 aa)
  2-dehydro-3-deoxy-6-phospho-D-gluconate = D-glyceraldehyde 3-phosphate + pyruvate
